One subsystem of EMBL GEMs Methylophaga nitratireducenticrescens JAM1, a genome-scale metabolic model of Methylophaga nitratireducenticrescens JAM1: 6 reactions and 5 genes.
The model file names no subsystems; reactions are grouped by the subsystem or pathway that their identifiers have in BiGG, VMH, KEGG or MetaCyc, so a group may be only a fragment of its pathway.

reaction | equation | compartment | EC | gene rule | PMID
Cyanate aminohydrolase | Cyanate + 3 H+ + Bicarbonate -> 2 CO2 + Ammonium | cytosol | 4.2.1.104 | WP_014707594.1 | -
Carboxylic acid dissociation | CO2 + H2O <-> Carbonic acid | cytosol | - | WP_014705676.1 | -
Nitric oxide dioxygenase | NADH + 2 Nitric oxide + 2 O2 -> H+ + NAD+ + 2 Nitrate | cytosol | 1.14.12.17 | WP_014707160.1 | -
Ferredoxin-nitrate reductase | 2 H+ + Nitrate + 2 Reduced ferredoxin -> H2O + Nitrite + 2 Oxidized ferredoxin | cytosol | 1.7.7.2 | WP_014707770.1 | -
Nitric oxide dioxygenase | NADPH + 2 Nitric oxide + 2 O2 -> H+ + NADP+ + 2 Nitrate | cytosol | 1.14.12.17 | WP_014707160.1 | -
Nitric Oxide reductase (cytochrome b) periplasmic | Menaquinol 8 [cytosol] + 2 Nitric oxide [periplasm] -> Menaquinone 8 [cytosol] + H2O [periplasm] + Nitrous oxide [periplasm] | several | - | WP_014705659.1 | -

Subsystem: Nitrogen metabolism